AGORA2 uncultured Ruminococcus sp ERR1022403: Purine catabolism
Organism: uncultured Ruminococcus sp ERR1022403
11 reactions and 21 genes.

- Adenosine + H2O + H+ -> Inosine + Ammonium in the cytosol. Adenosine Deaminase (EC 3.5.4.4), encoded by uncultured_Ruminococcus_sp_ERR1022403.RAST.CDS.4322.
- Inosine + phosphate <-> Hypoxanthine + alpha-D-Ribose 1-phosphate in the cytosol. Purine-Nucleoside Phosphorylase (Inosine) (EC 2.4.2.1, 2.4.2.15), encoded by uncultured_Ruminococcus_sp_ERR1022403.RAST.CDS.4320 or uncultured_Ruminococcus_sp_ERR1022403.RAST.CDS.5296.
- Deoxyinosine + phosphate <-> 2-Deoxy-D-ribose 1-phosphate + Hypoxanthine in the cytosol. Purine-Nucleoside Phosphorylase (Deoxyinosine) (EC 2.4.2.1, 2.4.2.4), encoded by uncultured_Ruminococcus_sp_ERR1022403.RAST.CDS.4320 or uncultured_Ruminococcus_sp_ERR1022403.RAST.CDS.5296.
- 2-deoxyadenosine + phosphate <-> 2-Deoxy-D-ribose 1-phosphate + Adenine in the cytosol. Purine-Nucleoside Phosphorylase (Deoxyadenosine) (EC 2.4.2.1), encoded by uncultured_Ruminococcus_sp_ERR1022403.RAST.CDS.5296 or uncultured_Ruminococcus_sp_ERR1022403.RAST.CDS.4320.
- Deoxyguanosine + phosphate <-> 2-Deoxy-D-ribose 1-phosphate + Guanine in the cytosol. Purine-Nucleoside Phosphorylase (Deoxyguanosine) (EC 2.4.2.1, 2.4.2.4), encoded by uncultured_Ruminococcus_sp_ERR1022403.RAST.CDS.4320 or uncultured_Ruminococcus_sp_ERR1022403.RAST.CDS.5296.
- Guanine + H2O + H+ -> Ammonium + Xanthine in the cytosol. Guanine Deaminase (EC 3.5.4.3), encoded by uncultured_Ruminococcus_sp_ERR1022403.RAST.CDS.4918 or uncultured_Ruminococcus_sp_ERR1022403.RAST.CDS.2485 or uncultured_Ruminococcus_sp_ERR1022403.RAST.CDS.747 or uncultured_Ruminococcus_sp_ERR1022403.RAST.CDS.3038.
- 5-Phospho-alpha-D-ribose 1-diphosphate + Xanthine -> Diphosphate + Xanthosine 5-phosphate in the cytosol. xanthine phosphoribosyltransferase (EC 2.4.2.22, 2.4.2.8), encoded by uncultured_Ruminococcus_sp_ERR1022403.RAST.CDS.2418 or uncultured_Ruminococcus_sp_ERR1022403.RAST.CDS.1888 or uncultured_Ruminococcus_sp_ERR1022403.RAST.CDS.4592 or uncultured_Ruminococcus_sp_ERR1022403.RAST.CDS.2369.
- H2O + NAD+ + Xanthine -> H+ + NADH + Urate in the cytosol. Xanthine:NAD+ Oxidoreductase (EC 1.17.1.4), encoded by uncultured_Ruminococcus_sp_ERR1022403.RAST.CDS.2488 and (uncultured_Ruminococcus_sp_ERR1022403.RAST.CDS.1229 or uncultured_Ruminococcus_sp_ERR1022403.RAST.CDS.2486) and uncultured_Ruminococcus_sp_ERR1022403.RAST.CDS.2487.
- Guanosine + phosphate <-> Guanine + alpha-D-Ribose 1-phosphate in the cytosol. Purine-Nucleoside Phosphorylase (Guanosine) (EC 2.4.2.1, 2.4.2.15), encoded by uncultured_Ruminococcus_sp_ERR1022403.RAST.CDS.4320 or uncultured_Ruminococcus_sp_ERR1022403.RAST.CDS.5296.
- H2O + IMP -> Inosine + phosphate in the cytosol. 5-Nucleotidase (IMP) (EC 3.1.3.5, 3.1.3.99), encoded by uncultured_Ruminococcus_sp_ERR1022403.RAST.CDS.1668 or uncultured_Ruminococcus_sp_ERR1022403.RAST.CDS.4572 or (uncultured_Ruminococcus_sp_ERR1022403.RAST.CDS.2321 or uncultured_Ruminococcus_sp_ERR1022403.RAST.CDS.2323 or uncultured_Ruminococcus_sp_ERR1022403.RAST.CDS.1186).
- GTP + H2O -> GMP + H+ + Diphosphate in the cytosol. Guanosine 5-Triphosphate Pyrophosphohydrolase (EC 3.6.1.19), encoded by uncultured_Ruminococcus_sp_ERR1022403.RAST.CDS.2253.